Peptidoglycan biosynthesis in Thauera humireducens

Class: Cell wall biogenesis. Proteins placed by automatic annotation (unreviewed entries).

Member: D-alanine--D-alanine ligase (EC 6.3.2.4). Genes: ddl (AC731_018545, A0A127K9Y3)
  2 D-alanine + ATP = D-alanyl-D-alanine + ADP + phosphate + H(+) [RHEA:11224]
Member: UDP-N-acetylmuramate dehydrogenase (EC 1.3.1.98). Genes: murB (AC731_016275, A0A127K8V5)
  UDP-N-acetyl-alpha-D-muramate + NADP(+) = UDP-N-acetyl-3-O-(1-carboxyvinyl)-alpha-D-glucosamine + NADPH + H(+) [RHEA:12248]
Member: glutamate racemase (EC 5.1.1.3). Genes: murI (AC731_019365, A0A127KAB7)
  L-glutamate = D-glutamate [RHEA:12813]
Member: UDP-N-acetylmuramoyl-L-alanine--D-glutamate ligase (EC 6.3.2.9). Genes: murD (AC731_018525, A0A127K9X1)
  UDP-N-acetyl-alpha-D-muramoyl-L-alanine + D-glutamate + ATP = UDP-N-acetyl-alpha-D-muramoyl-L-alanyl-D-glutamate + ADP + phosphate + H(+) [RHEA:16429]
Member: UDP-N-acetylglucosamine 1-carboxyvinyltransferase (EC 2.5.1.7). Genes: murA (AC731_018055, A0A127K9W5)
  phosphoenolpyruvate + UDP-N-acetyl-alpha-D-glucosamine = UDP-N-acetyl-3-O-(1-carboxyvinyl)-alpha-D-glucosamine + phosphate [RHEA:18681]
Member: UDP-N-acetylmuramate--L-alanine ligase (EC 6.3.2.8). Genes: murC (AC731_018540, A0A127K9W7)
  UDP-N-acetyl-alpha-D-muramate + L-alanine + ATP = UDP-N-acetyl-alpha-D-muramoyl-L-alanine + ADP + phosphate + H(+) [RHEA:23372]
Member: UDP-N-acetylmuramoyl-L-alanyl-D-glutamate--2,6-diaminopimelate ligase (EC 6.3.2.13). Genes: murE (AC731_018510, A0A127KA06)
  UDP-N-acetyl-alpha-D-muramoyl-L-alanyl-D-glutamate + meso-2,6-diaminopimelate + ATP = UDP-N-acetyl-alpha-D-muramoyl-L-alanyl-gamma-D-glutamyl-meso-2,6-diaminopimelate + ADP + phosphate + H(+) [RHEA:23676]
Member: peptidoglycan glycosyltransferase (EC 2.4.99.28). Genes: mrdB (AC731_013965, A0A127K7K9), mtgA (AC731_012675, A0A127K7R8), AC731_017540 (A0A127K9F9), ftsW (AC731_018530, A0A127K9Z2)
  [GlcNAc-(1->4)-Mur2Ac(oyl-L-Ala-gamma-D-Glu-L-Lys-D-Ala-D-Ala)](n)-di-trans,octa-cis-undecaprenyl diphosphate + beta-D-GlcNAc-(1->4)-Mur2Ac(oyl-L-Ala-gamma-D-Glu-L-Lys-D-Ala-D-Ala)-di-trans,octa-cis-undecaprenyl diphosphate = [GlcNAc-(1->4)-Mur2Ac(oyl-L-Ala-gamma-D-Glu-L-Lys-D-Ala-D-Ala)](n+1)-di-trans,octa-cis-undecaprenyl diphosphate + di-trans,octa-cis-undecaprenyl diphosphate + H(+) [RHEA:23708]
Member: UDP-N-acetylmuramoyl-tripeptide--D-alanyl-D-alanine ligase (EC 6.3.2.10). Genes: murF (AC731_018515, A0A127K9X2)
  D-alanyl-D-alanine + UDP-N-acetyl-alpha-D-muramoyl-L-alanyl-gamma-D-glutamyl-meso-2,6-diaminopimelate + ATP = UDP-N-acetyl-alpha-D-muramoyl-L-alanyl-gamma-D-glutamyl-meso-2,6-diaminopimeloyl-D-alanyl-D-alanine + ADP + phosphate + H(+) [RHEA:28374]
Member: phospho-N-acetylmuramoyl-pentapeptide-transferase (EC 2.7.8.13). Genes: mraY (AC731_018520, A0A127KAS2)
  UDP-N-acetyl-alpha-D-muramoyl-L-alanyl-gamma-D-glutamyl-meso-2,6-diaminopimeloyl-D-alanyl-D-alanine + di-trans,octa-cis-undecaprenyl phosphate = di-trans,octa-cis-undecaprenyl diphospho-N-acetyl-alpha-D-muramoyl-L-alanyl-D-glutamyl-meso-2,6-diaminopimeloyl-D-alanyl-D-alanine + UMP [RHEA:28386]
Member: undecaprenyldiphospho-muramoylpentapeptide beta-N-acetylglucosaminyltransferase (EC 2.4.1.227). Genes: murG (AC731_018535, A0A127K9Y7)
  di-trans,octa-cis-undecaprenyl diphospho-N-acetyl-alpha-D-muramoyl-L-alanyl-D-glutamyl-meso-2,6-diaminopimeloyl-D-alanyl-D-alanine + UDP-N-acetyl-alpha-D-glucosamine = di-trans,octa-cis-undecaprenyl diphospho-[N-acetyl-alpha-D-glucosaminyl-(1->4)]-N-acetyl-alpha-D-muramoyl-L-alanyl-D-glutamyl-meso-2,6-diaminopimeloyl-D-alanyl-D-alanine + UDP + H(+) [RHEA:31227]
Other members. Genes: mrdA (AC731_013970, A0A127K7J7), AC731_013955 (A0A127K7L4), ftsI (AC731_018505, A0A127KA45), AC731_002400 (A0A140IDS1), AC731_003775 (A0A140IEF7), murJ (AC731_003855, A0A140IEH2)
